Organism: Sphingobacterium phlebotomi. Proteins placed by automatic annotation (unreviewed entries).

Sub-pathway: (R)-pantoate from 3-methyl-2-oxobutanoate
Step 1 of 2: 3-methyl-2-oxobutanoate hydroxymethyltransferase (EC 2.1.2.11). Genes: panB (FXV77_20955, A0A5D4GU15)
  (6R)-5,10-methylene-5,6,7,8-tetrahydrofolate + 3-methyl-2-oxobutanoate + H2O = 2-dehydropantoate + (6S)-5,6,7,8-tetrahydrofolate [RHEA:11824]

Sub-pathway: beta-alanine from L-aspartate
Step 1 of 1: aspartate 1-decarboxylase (EC 4.1.1.11). Genes: panD (FXV77_13730, A0A5D4H320), panD (FXV77_12380, A0A5D4H4I5)
  L-aspartate + H(+) = beta-alanine + CO2 [RHEA:19497]

Sub-pathway: (R)-pantothenate from (R)-pantoate and beta-alanine
Step 1 of 1: pantoate--beta-alanine ligase (AMP-forming) (EC 6.3.2.1). Genes: panC (FXV77_13735, A0A5D4H2X7)
  (R)-pantoate + beta-alanine + ATP = (R)-pantothenate + AMP + diphosphate + H(+) [RHEA:10912]

Pathway: (R)-pantothenate biosynthesis (cofactor biosynthesis) in Sphingobacterium phlebotomi.
